# Protein biosynthesis > translation initiation > Pre-Initiation Complex (PIC) module > eIF3 mRNA-to-PIC binding complex > component eIF3l

Organism: Manihot esculenta
Source: MapMan bin assignment (MapMan store resource 540)

Genes assigned to this bin (1):
- manes.07g099700

Identifier: 17.3.1.3.12
Parent bin: Protein biosynthesis > translation initiation > Pre-Initiation Complex (PIC) module > eIF3 mRNA-to-PIC binding complex
